Osmoregulated periplasmic glucan (OPG) biosynthesis in Bradyrhizobium oligotrophicum S58

Class: Glycan metabolism. Proteins placed by automatic annotation (unreviewed entries).

Other members. Genes: opgH (S58_56150, M4ZCS5), opgG (S58_56140, M4ZDP2)
